CA1P biosynthesis

Organism: Tarenaya hassleriana
Source: SpiderflowerCyc enzyme list, placed on PMN pathways by enzyme name (computationally predicted pathway/genome database)

Steps:
1. β-D-fructofuranose 1,6-bisphosphate => hamamelose-2^1,5-bisphosphate (RXNQT-4146)
   no enzyme is linked to this step in the database
2. hamamelose-2^1,5-bisphosphate + 2 H2O => hamamelose + 2 phosphate (RXNQT-4147)
   no enzyme is linked to this step in the database
3. hamamelose => 2-carboxy-D-arabinitol (RXNQT-4148)
   no enzyme is linked to this step in the database
4. H2O + 2-carboxy-D-arabinitol 1-phosphate => phosphate + 2-carboxy-D-arabinitol (EC 3.1.3.63; 2-CARBOXY-D-ARABINITOL-1-PHOSPHATASE-RXN)
   enzyme: 2-carboxy-D-arabinitol-1-phosphatase, encoded by LOC104799537, LOC104804986

Genes (2): LOC104799537, LOC104804986

Identifier: PWYQT-4433
Synonyms: 2-carboxy-D-arabinitol 1-phosphate biosynthesis
Pathway class: Sugar Derivative Biosynthesis

Summary (from the reference record of this pathway):
General Information: 2-carboxy-D-arabinitol 1-phosphate (CA1P) limits photosynthetic CO2 assimilation at low light because it is a potent, naturally occurring inhibitor of Rubisco (ribulose-1,5-bisphosphate carboxylase/oxygenase; see Calvin-Benson-Bassham cycle). Indeed, Rubisco is only active when an essential lysine residue within the large subunit is carbamylated with CO2 followed by coordination of Mg2+ to form a ternary complex at the catalytic site [PMID 11848907]. CA1P is a naturally occurring analogue of the transition-state of the carboxylase reaction. Its tight binding to the active site of carbamylated Rubisco inhibits the enzyme's catalytic activity [PMID 16593807]. CA1P is important in the diurnal regulation of photosynthesis, particularly during periods of low irradiance or darkness. On transition from dark to light, Rubisco activase promotes the release of CA1P from the catalytic site of Rubisco, and free CA1P is rendered noninhibitory by the action of a light-activated CA1P-phosphatase. CA1P has been shown to be synthesized in a variety of plant species including Arabidopsis thaliana [PMID 16668153] but its biosynthetic pathway has only been determined by radiotracer experiments [PMID 16669073, 11917127] and no enzymes of this biosynthetic process have been characterized.
